Pathway: Pyruvate metabolism - Bombiscardovia nodaiensis
KEGG pathway bnk00620
Organism: Bombiscardovia nodaiensis (Prokaryotes > Bacteria > Actinomycetota > Bombiscardovia)
Genes are placed on KEGG's reference pathway by orthology. The organism may not use every step.
Only part of this genome's gene assignments is listed here.
Class: Metabolism > Carbohydrate metabolism

Phosphate acetyltransferase-acetate kinase pathway, acetyl-CoA => acetate (module M00579, complete in this genome):
(1) Acetyl-CoA <=> Acetyl phosphate. Acetyl-CoA + Orthophosphate <=> CoA + Acetyl phosphate (R00230, EC 2.3.1.8). Catalysed by phosphate acetyltransferase: pta (KIM372_08310).
(2) Acetyl phosphate <=> Acetate. ATP + Acetate <=> ADP + Acetyl phosphate (R00315, EC 2.7.2.1). Catalysed by acetate kinase: ack (KIM372_08300).

Further reactions:
Enzyme N6-(dihydrolipoyl)lysine <=> Enzyme N6-(lipoyl)lysine. Enzyme N6-(dihydrolipoyl)lysine + NAD+ <=> Enzyme N6-(lipoyl)lysine + NADH + H+ (R07618, EC 1.8.1.4). Catalysed by dihydrolipoyl dehydrogenase: pdhD (KIM372_07080).
Phosphoenolpyruvate => Pyruvate. ATP + Pyruvate <=> ADP + Phosphoenolpyruvate (R00200, EC 2.7.1.40). Catalysed by pyruvate kinase: pyk (KIM372_08030).
Pyruvate => Acetyl phosphate. Pyruvate + Orthophosphate + Oxygen <=> Acetyl phosphate + Hydrogen peroxide + CO2 (R00207, EC 1.2.3.3). Catalysed by pyruvate oxidase: KIM372_01850, pox1 (KIM372_09030).
Acetyl-CoA + Formate <=> Pyruvate. Acetyl-CoA + Formate <=> CoA + Pyruvate (R00212, EC 2.3.1.54). Catalysed by formate C-acetyltransferase: pfl (KIM372_10330).
Acetyl-CoA => Malonyl-CoA. ATP + Acetyl-CoA + HCO3- <=> ADP + Orthophosphate + Malonyl-CoA (R00742, EC 6.4.1.2). Catalysed by acetyl-CoA/propionyl-CoA/long-chain acyl-CoA carboxylase, biotin carboxylase, biotin carboxyl carrier protein: accC (KIM372_02200).
Phosphoenolpyruvate => Pyruvate. Nucleoside triphosphate + Pyruvate <=> NDP + Phosphoenolpyruvate (R02320, EC 2.7.1.40). Catalysed by pyruvate kinase: pyk.
(S)-Malate => (S)-Lactate. (S)-Malate <=> (S)-Lactate + CO2 (R11074, EC 4.1.1.101). Catalysed by malolactic enzyme: sfcA (KIM372_11660).
(S)-Lactate <=> Pyruvate. (S)-Lactate + NAD+ <=> Pyruvate + NADH + H+ (R00703, EC 1.1.1.27). Catalysed by L-lactate dehydrogenase: ldh (KIM372_11920).
Acetaldehyde <=> Acetyl-CoA. Acetaldehyde + CoA + NAD+ <=> Acetyl-CoA + NADH + H+ (R00228, EC 1.2.1.10). Catalysed by acetaldehyde dehydrogenase / alcohol dehydrogenase: adh2_1 (KIM372_03450).
Ethanol <=> Acetaldehyde. Ethanol + NAD+ <=> Acetaldehyde + NADH + H+ (R00754, EC 1.1.1.1). Catalysed by S-(hydroxymethyl)glutathione dehydrogenase / alcohol dehydrogenase: KIM372_04540; acetaldehyde dehydrogenase / alcohol dehydrogenase: adh2_1; alcohol dehydrogenase, propanol-preferring: KIM372_04340.
(R)-S-Lactoylglutathione <=> Methylglyoxal. (R)-S-Lactoylglutathione <=> Glutathione + Methylglyoxal (R02530, EC 4.4.1.5). Catalysed by lactoylglutathione lyase: gloA2 (KIM372_17330).

Modules complete in this genome:
Phosphate acetyltransferase-acetate kinase pathway, acetyl-CoA => acetate (M00579)
